A KEGG organism pathway
Organism: Phocoena phocoena (harbor porpoise) (Eukaryotes > Animals > Mammals > Artiodactyla)
Projected from a reference pathway through KEGG orthologs, so not all of it need apply to this organism.
Only part of this genome's gene assignments is listed here.

Interactions and regulation (reference wiring, genes placed by orthology):
Key: -> activation, -| inhibition, => induced expression, =| repressed expression, --- binding, -+- dissociation, ..> indirect effect, -/- lost interaction, ... state change.
FJX1 -| DCHS2/DCHS1
DCHS2/DCHS1 --- FAT4
CSNK1E -> FAT4 (phosphorylation)
LIX1L -> FAT4
LLGL2/LLGL1 -| PRKCI
PRKCI -> RASSF2/RASSF4 (indirect effect)
ACTB/ACTG1 -| LATS1/LATS2 (indirect effect)
LATS1/LATS2 -| YAP1 (phosphorylation)
RERE --- FAT4
FJX1 -> FAT4
MAPK9/MAPK10/MAPK8 -| LATS1/LATS2 (indirect effect)
NF2 --- WWC1
NF2 -> SAV1
WWC1 -> SAV1
the complex of YAP1 + TEAD1 group (TEAD1, TEAD3, TEAD4, TEAD2) => CCNE2/CCNE1; MYC; WWC1; FJX1; CRB2/CRB1; WNT1
CRB2/CRB1 --- CRB2/CRB1
AJUBA/LIMD1/WTIP -| SAV1; LATS1/LATS2
LLGL2/LLGL1 -| YAP1 (indirect effect)
the complex of TSHZ1/TSHZ2/TSHZ3 + YAP1 => MYC

Genes:
WNT1 (136131270): wingless-type MMTV integration site family, member 1 [K03209]
PPP2R1B (136126384): serine/threonine-protein phosphatase 2A regulatory subunit A [K03456]
PPP2R1A (136140750): serine/threonine-protein phosphatase 2A regulatory subunit A [K03456]
PARD3 (136119016): partitioning defective protein 3 [K04237]
PPP2R2B (136121497): serine/threonine-protein phosphatase 2A regulatory subunit B [K04354]
PPP2R2C (136123302): serine/threonine-protein phosphatase 2A regulatory subunit B [K04354]
PPP2R2A (136124081): serine/threonine-protein phosphatase 2A regulatory subunit B [K04354]
PPP2R2D (136136699): serine/threonine-protein phosphatase 2A regulatory subunit B [K04354]
MYC (136136833): Myc proto-oncogene protein [K04377]
PPP2CA (136120683): serine/threonine-protein phosphatase 2A catalytic subunit [K04382; EC 3.1.3.16]
PPP2CB (136141675): serine/threonine-protein phosphatase 2A catalytic subunit [K04382; EC 3.1.3.16]
MAPK9 (136120654): mitogen-activated protein kinase 8/9/10 (c-Jun N-terminal kinase) [K04440; EC 2.7.11.24]
MAPK10 (136123458): mitogen-activated protein kinase 8/9/10 (c-Jun N-terminal kinase) [K04440; EC 2.7.11.24]
MAPK8 (136136253): mitogen-activated protein kinase 8/9/10 (c-Jun N-terminal kinase) [K04440; EC 2.7.11.24]
SMAD1 (136123880): mothers against decapentaplegic homolog 1 [K04676]
RERE (136119483): arginine-glutamic acid dipeptide repeats protein [K05628]
ACTB (136134336): actin beta/gamma 1 [K05692]
ACTG1 (136138031): actin beta/gamma 1 [K05692]
PRKCI (136122946): atypical protein kinase C iota type [K06069; EC 2.7.11.13]
PALS1 (136118388): MAGUK p55 subfamily member 5 [K06091]
PARD6G (136133077): partitioning defective protein 6 [K06093]
PARD6B (136135130): partitioning defective protein 6 [K06093]
PARD6A (136140476): partitioning defective protein 6 [K06093]
LLGL2 (136138395): lethal(2) giant larvae protein [K06094]
LLGL1 (136139196): lethal(2) giant larvae protein [K06094]
MPDZ (136124331): multiple PDZ domain protein [K06095]
CCNE2 (136137232): G1/S-specific cyclin-E1 [K06626]
CCNE1 (136140757): G1/S-specific cyclin-E1 [K06626]
YWHAE (136139229): 14-3-3 protein epsilon [K06630]
MOB1B (136123505): MOB kinase activator 1 [K06685]
MOB1A (136133720): MOB kinase activator 1 [K06685]
LATS1 (136131979): serine/threonine-protein kinase LATS1/2 [K08791; EC 2.7.11.1]
LATS2 (136137686): serine/threonine-protein kinase LATS1/2 [K08791; EC 2.7.11.1]
CSNK1E (136130967): casein kinase 1, epsilon [K08960; EC 2.7.11.1]
TSHZ1 (136133191): teashirt [K09236]
TSHZ2 (136134637): teashirt [K09236]
TSHZ3 (136140283): teashirt [K09236]
TEAD1 (136127336): transcriptional enhancer factor [K09448]
TEAD3 (136129727): transcriptional enhancer factor [K09448]
TEAD4 (136131601): transcriptional enhancer factor [K09448]
TEAD2 (136141185): transcriptional enhancer factor [K09448]
RASSF2 (136134721): Ras association domain-containing protein 2/4 [K09851]
RASSF4 (136136361): Ras association domain-containing protein 2/4 [K09851]
TP63 (136122252): tumor protein p63 [K10149]
DLG1 (136122150): disks large protein 1 [K12076]
SCRIB (136137010): protein scribble [K16175]
136119991: 14-3-3 protein beta/alpha-like [K16197]
DCHS2 (136123373): protocadherin-16/23 [K16507]
DCHS1 (136127347): protocadherin-16/23 [K16507]
FAT4 (136123489): protocadherin Fat 4 [K16669]
LIX1L (136130798): LIX1-like protein [K16673]
FJX1 (136127450): four-jointed box protein 1 [K16674]
ZDHHC18 (136126934): palmitoyltransferase ZDHHC14/18 [K16675; EC 2.3.1.225]
ZDHHC14 (136131937): palmitoyltransferase ZDHHC14/18 [K16675; EC 2.3.1.225]
LPP (136122660): lipoma-prefererred partner [K16676]
CRB2 (136124813): protein crumbs [K16681]
CRB1 (136125604): protein crumbs [K16681]
AJUBA (136119020): LIM domain-containing protein [K16682]
LIMD1 (136129871): LIM domain-containing protein [K16682]
WTIP (136141301): LIM domain-containing protein [K16682]
NF2 (136132840): merlin [K16684]
WWC1 (136120070): protein KIBRA [K16685]
SAV1 (136118924): scaffold protein salvador [K16686]
YAP1 (136126274): transcriptional coactivator YAP1 [K16687]
DLG5 (136136196): discs large protein 5 [K24050]

Name of this pathway: Hippo signaling pathway - fly - Phocoena phocoena (harbor porpoise)
KEGG pathway pphc04391
Class: Environmental Information Processing > Signal transduction
